Organism: Carpinus fangiana
Source: MapMan bin assignment (PLAZA 5.0)

Genes assigned to this bin (1):
- Cfa005817

MapMan bin: Cell cycle organisation > DNA replication > initiation > replicated DNA checkpoint protein (TopBP1)
Identifier: 13.2.2.4
Parent bin: Cell cycle organisation > DNA replication > initiation
